Protein biosynthesis > ribosome biogenesis > large ribosomal subunit (LSU) > LSU proteome > component RPL15
Setaria italica, MapMan bin assignment (PLAZA 5.0)

Identifier: 17.1.2.1.16
Parent bin: Protein biosynthesis > ribosome biogenesis > large ribosomal subunit (LSU) > LSU proteome

Genes assigned to this bin (2):
- Seita.2G317300
- Seita.2G046800
